Gut microbiome atlas model msp_0701: Terpenoid backbone biosynthesis
Organism: unclassified Pseudoflavonifractor (metagenomic species pangenome msp_0701)
16 reactions.
The model file names no subsystems; reactions are grouped by the subsystem or pathway that their identifiers have in BiGG, VMH, KEGG or MetaCyc, so a group may be only a fragment of its pathway.

1. (R)-Mevalonate:NAD+ oxidoreductase (CoA-acetylating), EC 1.1.1.88
   2 NAD + CoA + Mevalonic acid <-> 2 NADH + 2 H+ + HMG-CoA  (cytosol)

2. ATP:(R)-5-phosphomevalonate phosphotransferase, EC 2.7.4.2
   ATP + 5-phosphomevalonate <-> ADP + 5-diphosphomevalonate  (cytosol)

3. ATP:(R)-5-diphosphomevalonate carboxy-lyase (dehydrating), EC 4.1.1.33
   ATP + 5-diphosphomevalonate -> ADP + Phosphate + CO2 + Isopentenyldiphosphate  (cytosol)

4. Isopentenyl-diphosphate delta3-delta2-isomerase, EC 5.3.3.2
   Isopentenyldiphosphate <-> DMAPP  (cytosol)

5. Dimethylallyl-diphosphate:isopentenyl-diphosphate, EC 2.5.1.1, 2.5.1.10, 2.5.1.29
   Isopentenyldiphosphate + DMAPP -> PPi + Geranyldiphosphate  (cytosol)

6. Geranyl-diphosphate:isopentenyl-diphosphate geranyltrans-transferase, EC 2.5.1.1, 2.5.1.10, 2.5.1.29
   Isopentenyldiphosphate + Geranyldiphosphate -> PPi + Farnesyldiphosphate  (cytosol)

7. trans,trans-Farnesyl-diphosphate:isopentenyl-diphosphate, EC 2.5.1.29
   Isopentenyldiphosphate + Farnesyldiphosphate -> PPi + Geranylgeranyl diphosphate  (cytosol)

8. decaprenyl synthase, EC 2.5.1.91
   7 Isopentenyldiphosphate + Farnesyldiphosphate -> 7 PPi + all trans Decaprenyl diphosphate  (cytosol)

9. di-trans,poly-cis-Decaprenyl-diphosphate:isopentenyl-diphosphate, EC 2.5.1.31
   7 Isopentenyldiphosphate + trans,trans,cis-Geranylgeranyl diphosphate -> 7 PPi + Bactoprenyl diphosphate  (cytosol)

10. CTP: 2-C-Methyl-D-erythritol 4-phosphate cytidylyltransferase, EC 2.7.7.60
   CTP + 2-C-methyl-D-erythritol4-phosphate <-> PPi + 4--cytidine5-diphospho-2-C-methyl-D-erythritol  (cytosol)

11. ATP: 4-(Cytidine 5'-diphospho)-2-C-methyl-D-erythritol, EC 2.7.1.148
   ATP + 4--cytidine5-diphospho-2-C-methyl-D-erythritol <-> ADP + 2-phospho-4--cytidine5-diphospho-2-C-methyl-D-erythritol  (cytosol)

12. 2-Phospho-4-(cytidine 5'-diphospho)-2-C-methyl-D-erythritol, EC 4.6.1.12
   CMP + 2-C-methyl-D-erythritol2-4-cyclodiphosphate -> 2-phospho-4--cytidine5-diphospho-2-C-methyl-D-erythritol  (cytosol)

13. 1-Deoxy-D-xylulose-5-phosphate isomeroreductase, EC 1.1.1.267
   NADP + 2-C-methyl-D-erythritol4-phosphate <-> NADPH + H+ + 1-deoxy-D-xylulose5-phosphate  (cytosol)

14. (E)-4-hydroxy-3-methylbut-2-en-1-yl-diphosphate:oxidized ferredoxinoxidoreductase (hydrating), EC 1.17.7.1
   2-C-methyl-D-erythritol2-4-cyclodiphosphate + 2 Reducedferredoxin <-> H2O + 1-Hydroxy-2-methyl-2-butenyl 4-diphosphate + 2 Oxidizedferredoxin  (cytosol)

15. isopentenyl-diphosphate:NAD(P)+ oxidoreductase, EC 1.17.1.2
   NADPH + H+ + 1-Hydroxy-2-methyl-2-butenyl 4-diphosphate -> H2O + NADP + Isopentenyldiphosphate  (cytosol)

16. 1-hydroxy-2-methyl-2-(E)-butenyl 4-diphosphate reductase (dmpp), EC 1.17.1.2
   NADH + H+ + 1-Hydroxy-2-methyl-2-butenyl 4-diphosphate -> H2O + NAD + DMAPP  (cytosol)